A KEGG organism pathway
Organism: Photobacterium sp. CCB-ST2H9 (Prokaryotes > Bacteria > other Gammaproteobacteria > Photobacterium)
The steps and any description are KEGG's general ones. This genome's genes are matched to them by orthology.
Only part of this genome's gene assignments is listed here.

## Genes
- pfkA (L4174_001060): 6-phosphofructokinase 1 [K00850; EC 2.7.1.11]
- ppk1 (L4174_012670): polyphosphate kinase [K00937; EC 2.7.4.1]
- pnp (L4174_013130): polyribonucleotide nucleotidyltransferase [K00962; EC 2.7.7.8]
- pcnB (L4174_002235): poly(A) polymerase [K00970; EC 2.7.7.19]
- eno (L4174_002695): enolase 1/2/3 [K01689; EC 4.2.1.11]
- rho (L4174_000325): transcription termination factor Rho [K03628]
- recQ (L4174_015955): ATP-dependent DNA helicase RecQ [K03654; EC 5.6.2.4]
- hfq (L4174_015115): host factor-I protein [K03666]
- rhlB (L4174_000315): ATP-dependent RNA helicase RhlB [K03732; EC 5.6.2.7]
- dnaK (L4174_012775): molecular chaperone DnaK [K04043]
- groL (L4174_015320): chaperonin GroEL [K04077; EC 5.6.1.7]
- L4174_018255: DEAD/DEAH box helicase [K05592; EC 5.6.2.7]
- rne (L4174_011295): (GenBank) ribonuclease E [K08300; EC 3.1.26.12]
- rppH (L4174_013335): putative (di)nucleoside polyphosphate hydrolase [K08311; EC 3.6.1.-]
- rnr (L4174_015080): ribonuclease R [K12573; EC 3.1.13.1]
- ppk2 (L4174_012640): polyphosphate kinase [K22468; EC 2.7.4.34]

The pathway described above: RNA degradation - Photobacterium sp. CCB-ST2H9
KEGG pathway phot03018
Class: Genetic Information Processing > Folding, sorting and degradation
